Pentose and glucuronate interconversions in Streptococcus parauberis KRS 02109
Subsystem of AGORA2 Streptococcus parauberis KRS 02109, a genome-scale metabolic model of Streptococcus parauberis KRS 02109, version 2.01. It holds 15 reactions and 30 genes.

1. arabinose-5-phosphate isomerase, EC 5.3.1.13
   D-ribulose 5-phosphate(2-) <=> D-Arabinose 5-phosphate  (cytosol)
   Genes: SPJ2_RS08575 or WP_003107366.1

2. L-arabinitol:NADP oxidoreductase, EC 1.1.1.21
   L-arabinitol + Nicotinamide adenine dinucleotide phosphate <=> L-arabinose + proton + Nicotinamide adenine dinucleotide phosphate - reduced  (cytosol)
   Genes: SPJ2_RS07755 or SPJ2_RS04170

3. L-arabinose isomerase, EC 5.3.1.4
   L-arabinose <=> L-Ribulose  (cytosol)
   Genes: SPJ2_RS03275 or WP_003107603.1 or WP_003106879.1 or SPJ2_RS08170

4. 2-dehydro-3-deoxygluconokinase, EC 2.7.1.178, 2.7.1.45
   2-Dehydro-3-deoxy-D-gluconate + ATP => 2-Dehydro-3-deoxy-D-gluconate 6-phosphate + ADP + proton  (cytosol)
   Genes: SPJ2_RS08555 or SPJ2_RS05470

5. 2-deoxy-D-gluconate 3-dehydrogenase
   2-Dehydro-3-deoxy-D-gluconate + Nicotinamide adenine dinucleotide <=> 2,5-Diketo-3-deoxy-D-gluconate + proton + Nicotinamide adenine dinucleotide - reduced  (cytosol)
   Genes: WP_003107364.1 or SPJ2_RS08565 or WP_003105209.1 or SPJ2_RS05460 or SPJ2_RS05660

6. 2-deoxy-D-gluconate 3-dehydrogenase
   2-Deoxy-D-gluconate + Nicotinamide adenine dinucleotide <=> 3-Dehydro-2-deoxy-D-gluconate + proton + Nicotinamide adenine dinucleotide - reduced  (cytosol)
   Genes: WP_003105209.1 or SPJ2_RS08565 or WP_003107364.1 or SPJ2_RS05460 or SPJ2_RS05660

7. GDP-L-galactose phosphorylase
   hydrogenphosphate + GDP-L-galactose <=> D-galactopyranose 1-phosphate + GDP + proton  (cytosol)
   Genes: WP_003102825.1

8. D-Gluconate:NAD+ 5-oxidoreductase
   D-gluconate + Nicotinamide adenine dinucleotide <=> 5-Dehydro-D-gluconate + proton + Nicotinamide adenine dinucleotide - reduced  (cytosol)
   Genes: WP_003103636.1

9. D-Galactono-1,4-lactone hydroxyacylhydrolase
   gamma-D-Galactonolactone + Water <=> D-Galactonate + proton  (cytosol)
   Genes: WP_003105422.1

10. ATP:D-galacturonate 1-phosphotransferase
   ATP + D-Galacturonate <=> ADP + D-Galacturonate 1-phosphate  (cytosol)
   Genes: WP_003104936.1

11. L-ribulose-5-phosphate 3-epimerase, EC 5.1.3.22, 5.-.-.-
   L-Ribulose 5-phosphate <=> L-Xylulose 5-phosphate  (cytosol)
   Genes: 1207544.3.1792_38.peg

12. L-ribulose-phosphate 4-epimerase, EC 5.1.3.4
   L-Ribulose 5-phosphate <=> D-xylulose 5-phosphate(2-)  (cytosol)
   Genes: SPJ2_RS09255 or WP_003105096.1

13. UDP galactose:undecaprenyl-phosphate galactose phosphotransferase
   Undecaprenyl phosphate + UDP-D-galactose(2-) <=> alpha-D-Galactosyl-diphosphoundecaprenol + UMP  (cytosol)
   Genes: WP_003107040.1 or SPJ2_RS04000

14. UDPglucoseNAD+ oxidoreductase, EC 1.1.1.22
   Water + 2 Nicotinamide adenine dinucleotide + UDPglucose <=> 3 proton + 2 Nicotinamide adenine dinucleotide - reduced + UDP-D-glucuronate  (cytosol)
   Genes: WP_003107013.1 or (SPJ2_RS09125 or WP_003104371.1 or SPJ2_RS03945)

15. xylose isomerase, EC 5.3.1.5
   aldehydo-D-xylose <=> D-xylulose  (cytosol)
   Genes: SPJ2_RS09175 or WP_003107789.1

Genes: SPJ2_RS08575, WP_003107366.1, SPJ2_RS07755, SPJ2_RS04170, SPJ2_RS03275, WP_003107603.1, WP_003106879.1, SPJ2_RS08170, SPJ2_RS08555, SPJ2_RS05470, WP_003107364.1, SPJ2_RS08565, WP_003105209.1, SPJ2_RS05460, SPJ2_RS05660, WP_003102825.1, WP_003103636.1, WP_003105422.1, WP_003104936.1, 1207544.3.1792_38.peg, SPJ2_RS09255, WP_003105096.1, WP_003107040.1, SPJ2_RS04000, WP_003107013.1, SPJ2_RS09125, WP_003104371.1, SPJ2_RS03945, SPJ2_RS09175, WP_003107789.1